One subsystem of EMBL GEMs Anaeroarcus burkinensis DSM 6283, a genome-scale metabolic model of Anaeroarcus burkinensis DSM 6283: 7 reactions and 13 genes.
The model file names no subsystems; reactions are grouped by the subsystem or pathway that their identifiers have in BiGG, VMH, KEGG or MetaCyc, so a group may be only a fragment of its pathway.

- Citrate <-> Isocitrate in the cytosol. Aconitase (EC 4.2.1.3), encoded by WP_027937745.1.
- Cis-Aconitate + H2O <-> Isocitrate in the cytosol. Aconitase (half-reaction B, Isocitrate hydro-lyase) (EC 4.2.1.3), encoded by WP_027937745.1.
- Citrate <-> Cis-Aconitate + H2O in the cytosol. Aconitase (half-reaction A, Citrate hydro-lyase) (EC 4.2.1.3), encoded by WP_027937745.1.
- Citrate -> Acetate + Oxaloacetate in the cytosol. Citrate lyase (EC 4.1.3.6), encoded by (WP_018702561.1 and WP_018702563.1 and WP_027937742.1) or (WP_018702561.1 and WP_018702563.1 and WP_027938342.1) or (WP_018702563.1 and WP_018704156.1 and WP_027937742.1) or (WP_018702563.1 and WP_018704156.1 and WP_027938342.1).
- L-Malate + NAD+ <-> H+ + NADH + Oxaloacetate in the cytosol. Malate dehydrogenase (EC 1.1.1.37), encoded by WP_018702208.1.
- Fumarate + H2O <-> L-Malate in the cytosol. Fumarase (EC 4.2.1.2), encoded by WP_027937225.1 or (WP_018703855.1 and WP_018703856.1).
- FADH2 + Fumarate -> FAD + Succinate in the cytosol. Succinate dehydrogenase (EC 1.3.5.1), encoded by WP_018703852.1 and WP_018703853.1 and WP_018703854.1.

Genes: WP_027937745.1, WP_018702561.1, WP_018702563.1, WP_027937742.1, WP_027938342.1, WP_018704156.1, WP_027937225.1, WP_018703855.1, WP_018703856.1, WP_018702208.1, WP_018703852.1, WP_018703853.1, WP_018703854.1

Subsystem: Citric Acid Cycle